Tetrahydrofolylpolyglutamate biosynthesis in Colletotrichum incanum

Class: Cofactor biosynthesis. Proteins placed by automatic annotation (unreviewed entries).

Member: tetrahydrofolate synthase (EC 6.3.2.17). Genes: CI238_07133 (A0A162NLT5), CI238_07134 (A0A162NLU8)
  (6S)-5,6,7,8-tetrahydrofolyl-(gamma-L-Glu)(n) + L-glutamate + ATP = (6S)-5,6,7,8-tetrahydrofolyl-(gamma-L-Glu)(n+1) + ADP + phosphate + H(+) [RHEA:10580]
Member: dihydrofolate synthase (EC 6.3.2.12). Genes: CI238_00185 (A0A161VCK3)
  7,8-dihydropteroate + L-glutamate + ATP = 7,8-dihydrofolate + ADP + phosphate + H(+) [RHEA:23584]
